Organism: Gracilibacillus oryzae. Proteins placed by automatic annotation (unreviewed entries).

Sub-pathway: acetyl-CoA from acetate
Step 1 of 2: acetate kinase (EC 2.7.2.1). Genes: ackA (F9U64_05645, A0A7C8GVE6)
  acetate + ATP = acetyl phosphate + ADP [RHEA:11352]

Pathway: acetyl-CoA biosynthesis (metabolic intermediate biosynthesis) in Gracilibacillus oryzae.
